Organism: Blastomyces gilchristii SLH14081. Proteins placed by automatic annotation (unreviewed entries).

Sub-pathway: (S)-dihydroorotate from bicarbonate
Step 2 of 3: aspartate carbamoyltransferase (EC 2.1.3.2); carbamoyl-phosphate synthase (glutamine-hydrolyzing) (EC 6.3.5.5); carbamoyl-phosphate synthase (ammonia) (EC 6.3.4.16); glutaminase (EC 3.5.1.2). Genes: BDBG_01634 (A0A179UFA5)
  carbamoyl phosphate + L-aspartate = N-carbamoyl-L-aspartate + phosphate + H(+) [RHEA:20013]
  hydrogencarbonate + L-glutamine + 2 ATP + H2O = carbamoyl phosphate + L-glutamate + 2 ADP + phosphate + 2 H(+) [RHEA:18633]
  hydrogencarbonate + NH4(+) + 2 ATP = carbamoyl phosphate + 2 ADP + phosphate + 2 H(+) [RHEA:18029]
  L-glutamine + H2O = L-glutamate + NH4(+) [RHEA:15889]

Sub-pathway: UMP from orotate
Step 1 of 2: orotate phosphoribosyltransferase (EC 2.4.2.10). Genes: BDBG_01748 (A0A179UC83)
  orotidine 5'-phosphate + diphosphate = orotate + 5-phospho-alpha-D-ribose 1-diphosphate [RHEA:10380]
Step 2 of 2: orotidine-5'-phosphate decarboxylase (EC 4.1.1.23). Genes: BDBG_08124 (A0A179V022)
  orotidine 5'-phosphate + H(+) = UMP + CO2 [RHEA:11596]

Not placed at a step:
Other members. Genes: BDBG_06897 (A0A179UTE2)

Pathway: UMP biosynthesis via de novo pathway (pyrimidine metabolism) in Blastomyces gilchristii SLH14081.
